AGORA2 Hafnia alvei BIDMC 31: Ubiquinone and other terpenoid-quinone biosynthesis
Organism: Hafnia alvei BIDMC 31
18 reactions and 20 genes.
Reactions are grouped by the subsystem they have in other AGORA2 strains.

1. oxidoreductase, EC 1.14.13.-
   2-Octaprenyl-3-methyl-6-methoxy-1,4-benzoquinone + NADPH + O2 => H2O + NADP+ + 2-Octaprenyl-3-methyl-5-hydroxy-6-methoxy-1,4-benzoquinone  (cytoplasm)
   Genes: g.209992.CDS.921 or g.209992.CDS.3324

2. 3-demethylubiquinone-9 3-o-methyltransferase, EC 2.1.1.64
   S-Adenosyl-L-methionine + 2-Octaprenyl-3-methyl-5-hydroxy-6-methoxy-1,4-benzoquinone <=> S-Adenosyl-L-homocysteine + Ubiquinone-8  (cytoplasm)
   Genes: g.209992.CDS.2988

3. S-adenosylmethione:2-demthylmenaquinone methyltransferase (menaquinone 8)
   2-Demethylmenaquinone 8 + S-Adenosyl-L-methionine <=> S-Adenosyl-L-homocysteine + H+ + Menaquinone 8  (cytoplasm)
   Genes: g.209992.CDS.4783

4. 2-heptaprenyl-1,4-naphthoquinone methyltransferase (EC 2.1.1.163), EC 2.1.1.-
   S-Adenosyl-L-methionine + Demethylphylloquinone <=> S-Adenosyl-L-homocysteine + H+ + phylloquinone  (cytoplasm)
   Genes: g.209992.CDS.4783 or g.209992.CDS.4783

5. Chorismate pyruvate lyase, EC 4.1.3.40
   chorismate => 4-hydroxybenzoate + Pyruvate  (cytoplasm)
   Genes: g.209992.CDS.4169

6. Hydroxybenzoate octaprenyltransferase, EC 2.5.1.39
   4-hydroxybenzoate + all-trans-Octaprenyl diphosphate => 3-Octaprenyl-4-hydroxybenzoate + Diphosphate  (cytoplasm)
   Genes: g.209992.CDS.4187

7. Octaprenyl-hydroxybenzoate decarboxylase, EC 4.1.1.-
   3-Octaprenyl-4-hydroxybenzoate + H+ => 2-Octaprenylphenol + CO2  (cytoplasm)
   Genes: g.209992.CDS.4914 or g.209992.CDS.1916 or g.209992.CDS.3984 or g.209992.CDS.2834

8. R04987, EC 1.14.13.-
   2-Octaprenylphenol + H+ + NADPH + O2 => 2-Octaprenyl-6-hydroxyphenol + H2O + NADP+  (cytoplasm)
   Genes: g.209992.CDS.4015

9. 2-octaprenyl-6-hydroxyphenol methylase, EC 2.1.1.222, 2.1.1.64
   2-Octaprenyl-6-hydroxyphenol + S-Adenosyl-L-methionine => 2-Octaprenyl-6-methoxyphenol + S-Adenosyl-L-homocysteine + H+  (cytoplasm)
   Genes: g.209992.CDS.2988

10. 2-octaprenyl-6-methoxyphenol hydroxylase, EC 1.14.13.-
   2-Octaprenyl-6-methoxyphenol + O2 => 2-Octaprenyl-6-methoxy-1,4-benzoquinone + H2O  (cytoplasm)
   Genes: g.209992.CDS.3212

11. isochorismate synthase, EC 5.4.99.6
   chorismate <=> Isochorismate  (cytoplasm)
   Genes: g.209992.CDS.2686 or g.209992.CDS.413

12. 2-succinyl-5-enolpyruvyl-6-hydroxy-3-cyclohexene-1-carboxylic-acid synthase, EC 2.2.1.9
   2-Oxoglutarate + H+ + Isochorismate => 2-Succinyl-5-enolpyruvyl-6-hydroxy-3-cyclohexene-1-carboxylate + CO2  (cytoplasm)
   Genes: g.209992.CDS.2245

13. 2-succinyl-6-hydroxy-2,4-cyclohexadiene-1-carboxylate synthase, EC 4.2.99.20
   2-Succinyl-5-enolpyruvyl-6-hydroxy-3-cyclohexene-1-carboxylate => 2-Succinyl-6-hydroxy-2,4-cyclohexadiene-1-carboxylate + Pyruvate  (cytoplasm)
   Genes: g.209992.CDS.2024

14. O-succinylbenzoate-CoA synthase, EC 4.2.1.-
   2-Succinyl-6-hydroxy-2,4-cyclohexadiene-1-carboxylate => H2O + o-Succinylbenzoate  (cytoplasm)
   Genes: g.209992.CDS.2038

15. o-succinylbenzoate-CoA ligase, EC 6.2.1.26
   ATP + CoA + o-Succinylbenzoate => AMP + Diphosphate + O-Succinylbenzoyl-CoA  (cytoplasm)
   Genes: g.209992.CDS.2169

16. naphthoate synthase, EC 4.1.3.36
   O-Succinylbenzoyl-CoA => CoA + 1,4-Dihydroxy-2-naphthoate  (cytoplasm)
   Genes: g.209992.CDS.2070

17. 1,4-dihydroxy-2-naphthoate octaprenyltransferase (EC 2.5.1.74)
   1,4-Dihydroxy-2-naphthoate + Phytyl diphosphate <=> CO2 + Demethylphylloquinone + H+ + Diphosphate  (cytoplasm)
   Genes: g.209992.CDS.4377

18. 1,4-dihydroxy-2-naphthoate octaprenyltransferase, EC 2.5.1.74
   1,4-Dihydroxy-2-naphthoate + H+ + all-trans-Octaprenyl diphosphate => 2-Demethylmenaquinol 8 + CO2 + Diphosphate  (cytoplasm)
   Genes: g.209992.CDS.4377